Nicotinate and nicotinamide metabolism - Gloeocapsa sp. PCC 7428
KEGG pathway glp00760
Organism: Gloeocapsa sp. PCC 7428 (Prokaryotes > Bacteria > Cyanobacteriota > Gloeocapsa)
The steps and any description are KEGG's general ones. This genome's genes are matched to them by orthology.
Class: Metabolism > Metabolism of cofactors and vitamins

NAD biosynthesis, aspartate => quinolinate => NAD (module M00115, complete in this genome):
(1) L-Aspartate => Iminoaspartate. L-Aspartate + Oxygen <=> Iminoaspartate + Hydrogen peroxide (R00481, EC 1.4.3.16). Catalysed by L-aspartate oxidase: Glo7428_3866.
(2) Iminoaspartate => Quinolinate. Quinolinate + 2 H2O + Orthophosphate <=> Iminoaspartate + Glycerone phosphate (R04292, EC 2.5.1.72). Catalysed by quinolinate synthase: Glo7428_4346.
(3) Quinolinate => Nicotinate D-ribonucleotide. Nicotinate D-ribonucleotide + Diphosphate + CO2 <=> Quinolinate + 5-Phospho-alpha-D-ribose 1-diphosphate (R03348, EC 2.4.2.19). Catalysed by nicotinate-nucleotide pyrophosphorylase (carboxylating): Glo7428_4347.
(4) Nicotinate D-ribonucleotide <=> Deamino-NAD+. ATP + Nicotinate D-ribonucleotide <=> Diphosphate + Deamino-NAD+ (R03005, EC 2.7.7.18). Catalysed by nicotinate-nucleotide adenylyltransferase: Glo7428_2788, Glo7428_3593.
(5) Deamino-NAD+ => NAD+. ATP + Deamino-NAD+ + L-Glutamine + H2O <=> AMP + Diphosphate + NAD+ + L-Glutamate (R00257, EC 6.3.5.1). Catalysed by NAD+ synthase (glutamine-hydrolysing): Glo7428_2790.

Further reactions:
Maleic acid <=> Fumarate (R01087, EC 5.2.1.1). Catalysed by maleate isomerase: Glo7428_4235.
Succinate semialdehyde => Succinate. Succinate semialdehyde + NAD+ + H2O <=> Succinate + NADH + H+ (R00713, EC 1.2.1.16). Catalysed by succinate-semialdehyde dehydrogenase / glutarate-semialdehyde dehydrogenase: Glo7428_2018.
Succinate semialdehyde => Succinate. Succinate semialdehyde + NADP+ + H2O <=> Succinate + NADPH + H+ (R00714, EC 1.2.1.16, 1.2.1.79). Catalysed by succinate-semialdehyde dehydrogenase / glutarate-semialdehyde dehydrogenase: Glo7428_2018.
Nicotinate D-ribonucleotide <=> Nicotinate. Nicotinate D-ribonucleotide + Diphosphate + ADP + Orthophosphate <=> Nicotinate + 5-Phospho-alpha-D-ribose 1-diphosphate + ATP + H2O + H+ (R01724, EC 6.3.4.21). Catalysed by nicotinate phosphoribosyltransferase: Glo7428_2787.
Nicotinate D-ribonucleotide => Nicotinate D-ribonucleoside. Nicotinate D-ribonucleotide + H2O <=> Nicotinate D-ribonucleoside + Orthophosphate (R03346, EC 3.1.3.5). Catalysed by 5'/3'-nucleotidase: 5'-nucleotidase (Glo7428_0250), 5'-nucleotidase (Glo7428_1265).
Deamino-NAD+ => Nicotinate D-ribonucleotide. Deamino-NAD+ + H2O <=> AMP + Nicotinate D-ribonucleotide (R03004, EC 3.6.1.22). Catalysed by NAD+ diphosphatase: Glo7428_2528.
NAD+ => Nicotinamide D-ribonucleotide. NAD+ + H2O <=> AMP + Nicotinamide D-ribonucleotide (R00103, EC 3.6.1.22). Catalysed by NAD+ diphosphatase: Glo7428_2528.
Nicotinamide D-ribonucleotide <=> NAD+. ATP + Nicotinamide D-ribonucleotide <=> Diphosphate + NAD+ (R00137, EC 2.7.7.18). Catalysed by nicotinate-nucleotide adenylyltransferase: Glo7428_2788, Glo7428_3593.
NAD+ => NADP+. ATP + NAD+ <=> ADP + NADP+ (R00104, EC 2.7.1.23). Catalysed by NAD+ kinase: Glo7428_1187, Glo7428_3180.
NAD+ <=> NADP+. NADPH + NAD+ + H+ <=> NADP+ + NADH + H+ (R13176, EC 7.1.1.1). Catalysed by proton-translocating NAD(P)+ transhydrogenase subunit alpha: Glo7428_3011, Glo7428_3012; proton-translocating NAD(P)+ transhydrogenase subunit beta: Glo7428_3013.
Nicotinamide D-ribonucleotide => Nicotinamide-beta-riboside. Nicotinamide D-ribonucleotide + H2O <=> Nicotinamide-beta-riboside + Orthophosphate (R02323, EC 3.1.3.5). Catalysed by 5'/3'-nucleotidase: 5'-nucleotidase.

Modules complete in this genome:
NAD biosynthesis, aspartate => quinolinate => NAD (M00115)
